A KEGG organism pathway
Organism: Ornithinimicrobium ciconiae (Prokaryotes > Bacteria > Actinomycetota > Ornithinimicrobium)
The steps and any description are KEGG's general ones. This genome's genes are matched to them by orthology.

[Reaction sequence 1]
Step 1: Pyruvate => (S)-2-Acetolactate. (S)-2-Acetolactate + CO2 <=> 2 Pyruvate (R00226, EC 2.2.1.6). Catalysed by acetolactate synthase I/II/III large subunit: FNH13_03590, FNH13_03500; acetolactate synthase I/III small subunit: ilvN (FNH13_03595).
Step 2: (S)-2-Acetolactate <=> 3-Hydroxy-3-methyl-2-oxobutanoic acid (R05071, EC 1.1.1.86). Catalysed by ketol-acid reductoisomerase: FNH13_15770, ilvC (FNH13_03600).
Step 3: 3-Hydroxy-3-methyl-2-oxobutanoic acid <=> (R)-2,3-Dihydroxy-3-methylbutanoate. (R)-2,3-Dihydroxy-3-methylbutanoate + NADP+ <=> 3-Hydroxy-3-methyl-2-oxobutanoic acid + NADPH + H+ (R04440, EC 1.1.1.86). Catalysed by ketol-acid reductoisomerase: FNH13_15770, ilvC.
- Alternative to steps 2-3: (S)-2-Acetolactate => (R)-2,3-Dihydroxy-3-methylbutanoate. (R)-2,3-Dihydroxy-3-methylbutanoate + NADP+ <=> (S)-2-Acetolactate + NADPH + H+ (R04439, EC 1.1.1.86). Catalysed by ketol-acid reductoisomerase: FNH13_15770, ilvC.
Step 4: (R)-2,3-Dihydroxy-3-methylbutanoate => 3-Methyl-2-oxobutanoic acid. (R)-2,3-Dihydroxy-3-methylbutanoate <=> 3-Methyl-2-oxobutanoic acid + H2O (R04441, EC 4.2.1.9). Catalysed by dihydroxy-acid dehydratase: ilvD (FNH13_03605).
Step 5: 3-Methyl-2-oxobutanoic acid => L-Valine. L-Valine + 2-Oxoglutarate <=> 3-Methyl-2-oxobutanoic acid + L-Glutamate (R01214, EC 2.6.1.42). Catalysed by branched-chain amino acid aminotransferase: FNH13_15765, FNH13_10015.
Step 6: New starting compound: 2-Oxobutanoate => (S)-2-Aceto-2-hydroxybutanoate. Pyruvate + 2-Oxobutanoate <=> (S)-2-Aceto-2-hydroxybutanoate + CO2 (R08648, EC 2.2.1.6). Catalysed by acetolactate synthase I/II/III large subunit: FNH13_03590, FNH13_03500; acetolactate synthase I/III small subunit: ilvN.
Step 7: (S)-2-Aceto-2-hydroxybutanoate <=> (R)-3-Hydroxy-3-methyl-2-oxopentanoate (R05069, EC 1.1.1.86). Catalysed by ketol-acid reductoisomerase: FNH13_15770, ilvC.
Step 8: (R)-3-Hydroxy-3-methyl-2-oxopentanoate <=> (R)-2,3-Dihydroxy-3-methylpentanoate. (R)-2,3-Dihydroxy-3-methylpentanoate + NADP+ <=> (R)-3-Hydroxy-3-methyl-2-oxopentanoate + NADPH + H+ (R05068, EC 1.1.1.86). Catalysed by ketol-acid reductoisomerase: FNH13_15770, ilvC.
Step 9: (R)-2,3-Dihydroxy-3-methylpentanoate => (S)-3-Methyl-2-oxopentanoic acid. (R)-2,3-Dihydroxy-3-methylpentanoate <=> (S)-3-Methyl-2-oxopentanoic acid + H2O (R05070, EC 4.2.1.9). Catalysed by dihydroxy-acid dehydratase: ilvD.
Step 10: (S)-3-Methyl-2-oxopentanoic acid => L-Isoleucine. L-Isoleucine + 2-Oxoglutarate <=> (S)-3-Methyl-2-oxopentanoic acid + L-Glutamate (R02199, EC 2.6.1.42). Catalysed by branched-chain amino acid aminotransferase: FNH13_15765, FNH13_10015.

[Reaction sequence 2]
Step 1: 3-Methyl-2-oxobutanoic acid + Acetyl-CoA => alpha-Isopropylmalate. alpha-Isopropylmalate + CoA <=> Acetyl-CoA + 3-Methyl-2-oxobutanoic acid + H2O (R01213, EC 2.3.3.13). Catalysed by 2-isopropylmalate synthase: leuA (FNH13_16310).
Step 2: alpha-Isopropylmalate <=> (2R,3S)-3-Isopropylmalate. alpha-Isopropylmalate <=> 2-Isopropylmaleate + H2O (R03968, EC 4.2.1.33). Catalysed by 3-isopropylmalate/(R)-2-methylmalate dehydratase large subunit: leuC (FNH13_16290); 3-isopropylmalate/(R)-2-methylmalate dehydratase small subunit: leuD (FNH13_16295). Then: (2R,3S)-3-Isopropylmalate <=> 2-Isopropylmaleate + H2O (R04001, EC 4.2.1.33). Catalysed by 3-isopropylmalate/(R)-2-methylmalate dehydratase large subunit: leuC; 3-isopropylmalate/(R)-2-methylmalate dehydratase small subunit: leuD.
Step 3: (2R,3S)-3-Isopropylmalate => 4-Methyl-2-oxopentanoate. (2R,3S)-3-Isopropylmalate + NAD+ <=> (2S)-2-Isopropyl-3-oxosuccinate + NADH + H+ (R04426, EC 1.1.1.85). Catalysed by 3-isopropylmalate dehydrogenase: FNH13_16280. Then: 4-Methyl-2-oxopentanoate + CO2 <=> (2S)-2-Isopropyl-3-oxosuccinate (R01652). Non-enzymatic.

[Reaction sequence 3 (genes listed for only part of it)]
Step 1: Pyruvate => (R)-2-Methylmalate. Reaction R07399. No gene is listed for this step.
Step 2: (R)-2-Methylmalate => 2-Methylmaleate. (R)-2-Methylmalate <=> 2-Methylmaleate + H2O (R03896, EC 4.2.1.35). Catalysed by 3-isopropylmalate/(R)-2-methylmalate dehydratase large subunit: leuC; 3-isopropylmalate/(R)-2-methylmalate dehydratase small subunit: leuD.
Step 3: 2-Methylmaleate => D-erythro-3-Methylmalate. 2-Methylmaleate + H2O <=> D-erythro-3-Methylmalate (R03898, EC 4.2.1.35). Catalysed by 3-isopropylmalate/(R)-2-methylmalate dehydratase large subunit: leuC; 3-isopropylmalate/(R)-2-methylmalate dehydratase small subunit: leuD.
Step 4: D-erythro-3-Methylmalate => 2-Oxobutanoate. 2-Oxobutanoate + CO2 + NADH + H+ <=> D-erythro-3-Methylmalate + NAD+ (R00994, EC 1.1.1.85). Catalysed by 3-isopropylmalate dehydrogenase: FNH13_16280.

[Further reactions]
- L-Threonine => 2-Oxobutanoate. L-Threonine <=> 2-Oxobutanoate + Ammonia (R00996, EC 4.3.1.19). Catalysed by threonine dehydratase: ilvA (FNH13_00395), FNH13_16390.
- 3-Methyl-2-oxobutanoic acid <=> L-Valine. L-Valine + Pyruvate <=> 3-Methyl-2-oxobutanoic acid + L-Alanine (R01215, EC 2.6.1.66). Catalysed by alanine-synthesizing transaminase: FNH13_05855.
- 3-Methyl-2-oxobutanoic acid => L-Valine. L-Valine + H2O + NAD+ <=> 3-Methyl-2-oxobutanoic acid + Ammonia + NADH + H+ (R01434, EC 1.4.1.9). Catalysed by leucine dehydrogenase: FNH13_03540.
- (S)-3-Methyl-2-oxopentanoic acid => L-Isoleucine. L-Isoleucine + NAD+ + H2O <=> (S)-3-Methyl-2-oxopentanoic acid + Ammonia + NADH + H+ (R02196, EC 1.4.1.9). Catalysed by leucine dehydrogenase: FNH13_03540.
- L-Leucine <=> 4-Methyl-2-oxopentanoate. L-Leucine + H2O + NAD+ <=> 4-Methyl-2-oxopentanoate + Ammonia + NADH + H+ (R01088, EC 1.4.1.9). Catalysed by leucine dehydrogenase: FNH13_03540.
- L-Leucine <=> 4-Methyl-2-oxopentanoate. L-Leucine + 2-Oxoglutarate <=> 4-Methyl-2-oxopentanoate + L-Glutamate (R01090, EC 2.6.1.42). Catalysed by branched-chain amino acid aminotransferase: FNH13_15765, FNH13_10015.

Name of this pathway: Valine, leucine and isoleucine biosynthesis - Ornithinimicrobium ciconiae
KEGG pathway orz00290
Class: Metabolism > Amino acid metabolism

[Modules complete in this genome]
- Valine/isoleucine biosynthesis, pyruvate => valine / 2-oxobutanoate => isoleucine (M00019)
- Isoleucine biosynthesis, threonine => 2-oxobutanoate => isoleucine (M00570)
- Leucine biosynthesis, 2-oxoisovalerate => 2-oxoisocaproate (M00432)
